Selenocysteinyl-tRNA(Sec) biosynthesis in Cryptococcus amylolentus CBS 6039

Class: Aminoacyl-tRNA biosynthesis. Proteins placed by automatic annotation (unreviewed entries).

Other members. Genes: L202_06472 (A0A1E3HG01), L202_00726 (A0A1E3IAS7)
